Geobacillus sp. C56-T3
======================

Carbohydrate-active enzymes of this genome, by CAZy family (locus or protein name [GenBank protein]).
Taxonomy ID: 691437
Lineage: cellular organisms; Bacteria; Bacillati; Bacillota; Bacilli; Caryophanales; Anoxybacillaceae; Geobacillus; unclassified Geobacillus
Glycoside Hydrolases (GH) in 27 proteins; GlycosylTransferases (GT) in 31 proteins; Carbohydrate Esterases (CE) in 8 proteins; Carbohydrate-Binding Modules (CBM) in 13 proteins

GH1 (3): GC56T3_1683 [ADI26683.1]; GC56T3_1166 [ADI26193.1]; GC56T3_2665 [ADI27614.1]
GH2 (1): GC56T3_1358 [ADI26383.1]
GH4 (1): GC56T3_3224 [ADI28148.1]
GH10 (2): GC56T3_1642 [ADI26644.1]; GC56T3_1655 [ADI26657.1]
GH13 (4): GC56T3_1796 [ADI26791.1]; GC56T3_3190 [ADI28115.1]; GC56T3_2947 [ADI27888.1]; GC56T3_2854 [ADI27796.1]
GH23 (1): GC56T3_2718 [ADI27667.1]
GH39 (1): GC56T3_1647 [ADI26649.1]
GH43 (2): GC56T3_1356 [ADI26381.1]; GC56T3_1357 [ADI26382.1]
GH51 (1): GC56T3_1627 [ADI26630.1]
GH52 (1): GC56T3_1641 [ADI26643.1]
GH65 (1): GC56T3_2397 [ADI27366.1]
GH67 (1): GC56T3_1646 [ADI26648.1]
GH130 (1): GC56T3_3275 [ADI28194.1]
GH176 (1): GC56T3_2621 [ADI27575.1]
GT2 (6): GC56T3_0813 [ADI25857.1]; GC56T3_2005 [ADI26990.1]; GC56T3_2531 [ADI27489.1]; GC56T3_3417 [ADI28330.1]; GC56T3_3119 [ADI28045.1]; GC56T3_1477 [ADI26488.1]
GT4 (10): GC56T3_2706 [ADI27655.1]; GC56T3_2708 [ADI27657.1]; GC56T3_0410 [ADI25467.1]; GC56T3_1320 [ADI26346.1]; GC56T3_3170 [ADI28095.1]; GC56T3_3168 [ADI28093.1]; GC56T3_3300 [ADI28214.1]; GC56T3_3301 [ADI28215.1]; GC56T3_3303 [ADI28217.1]; GC56T3_2703 [ADI27652.1]
GT5 (1): GC56T3_0606 [ADI25655.1]
GT8 (1): GC56T3_3023 [ADI27960.1]
GT28 (2): GC56T3_0202 [ADI25272.1]; GC56T3_0199 [ADI25269.1]
GT35 (1): GC56T3_0607 [ADI25656.1]
GT51 (3): GC56T3_1333 [ADI26359.1]; GC56T3_0688 [ADI25735.1]; GC56T3_3390 [ADI28303.1]
GT108 (2): GC56T3_3276 [ADI28195.1]; GC56T3_3269 [ADI28189.1]
GT119 (3): GC56T3_2454 [ADI27412.1]; GC56T3_2495 [ADI27453.1]; GC56T3_2711 [ADI27660.1]
GT132 (1): GC56T3_3172 [ADI28097.1]
GTnc (1): GC56T3_3171 [ADI28096.1]
CE4 (5): GC56T3_0146 [ADI25220.1]; GC56T3_0200 [ADI25270.1]; GC56T3_2283 [ADI27253.1]; GC56T3_1640 [ADI26642.1]; GC56T3_3041 [ADI27977.1]
CE9 (1): GC56T3_1225 [ADI26252.1]
CE12 (1): GC56T3_1523 [ADI26530.1]
CE14 (1): GC56T3_1319 [ADI26345.1]
CBM34+GH13 (1): GC56T3_2858 [ADI27800.1]
CBM34+GH13+CBM20 (1): GC56T3_3189 [ADI28114.1]
CBM50 (4): GC56T3_3284 [ADI28200.1]; GC56T3_2209 [ADI27180.1]; GC56T3_2571 [ADI27526.1]; GC56T3_0894 [ADI25937.1]
CBM50+CBM50+CBM50 (1): GC56T3_2243 [ADI27214.1]
CBM50+CBM50+CBM50+GH18 (1): GC56T3_1070 [ADI26112.1]
CBM50+CBM50+GH18 (2): GC56T3_1440 [ADI26453.1]; GC56T3_0014 [ADI25088.1]
CBM68+CBM48+GH13 (1): GC56T3_0666 [ADI25713.1]